Biotin metabolism - Aeromonas veronii B565
KEGG pathway avr00780
Organism: Aeromonas veronii B565 (Prokaryotes > Bacteria > other Gammaproteobacteria > Aeromonas)
Genes are placed on KEGG's reference pathway by orthology. The organism may not use every step.
Class: Metabolism > Metabolism of cofactors and vitamins

Biotin (vitamin H or vitamin B7) is the essential cofactor of biotin-dependent carboxylases, such as pyruvate carboxylase and acetyl-CoA carboxylase. Mammals cannot synthesize biotin, while in bacteria, fungi, and plants it is synthesized from pimelate thioester through different pathways. In E. coli and many organisms, pimelate thioester is derived from malonyl-ACP. The pathway starts with the methylation to malonyl-ACP methyl ester, followed by the fatty acid chain elongation cycle to form pimeloyl-ACP methyl ester, which is then demethylated to form pimeloyl-ACP. Pimeloyl-ACP is converted to biotin through the final four steps in the biotin bicyclic ring assembly, which are conserved among biotin-producing organisms. In B. subtilis, biotin is derived from pimeloyl-ACP formed by oxidative cleavage of long-chain acyl-ACPs. Some bacteria synthesize biotin from pimeloyl-CoA derived from pimelate. Biotin is covalently attached to biotin-dependent carboxylase by biotin protein ligase, also known as holocarboxylase synthase in mammals, to form an active holocarboxylase. After degradation of the biotinylated carboxylase into biocytin, it is further degraded by biotinidase to release free biotin, which is recycled in holocarboxylase synthesis. Biotin is catabolized by beta-oxidation of the valeric acid side chain or oxidation of sulfur in the heterocyclic ring.

Biotin biosynthesis, pimeloyl-ACP/CoA => biotin (module M00123, complete in this genome):
Step 1: Pimeloyl-[acyl-carrier protein] => 8-Amino-7-oxononanoate. Pimeloyl-[acyl-carrier protein] + L-Alanine <=> 8-Amino-7-oxononanoate + Acyl-carrier protein + CO2 (R10124, EC 2.3.1.47). Catalysed by 8-amino-7-oxononanoate synthase: B565_2696.
Step 2: New starting compound: Pimeloyl-CoA => 8-Amino-7-oxononanoate. Pimeloyl-CoA + L-Alanine <=> 8-Amino-7-oxononanoate + CoA + CO2 (R03210, EC 2.3.1.47). Catalysed by 8-amino-7-oxononanoate synthase: B565_2696.
Step 3: 8-Amino-7-oxononanoate => 7,8-Diaminononanoate. S-Adenosyl-L-methionine + 8-Amino-7-oxononanoate <=> S-Adenosyl-4-methylthio-2-oxobutanoate + 7,8-Diaminononanoate (R03231, EC 2.6.1.62). Catalysed by adenosylmethionine---8-amino-7-oxononanoate aminotransferase: B565_2698.
Step 4: 7,8-Diaminononanoate => Dethiobiotin. ATP + 7,8-Diaminononanoate + CO2 <=> ADP + Orthophosphate + Dethiobiotin (R03182, EC 6.3.3.3). Catalysed by dethiobiotin synthetase: B565_2694.
Step 5: Dethiobiotin => Biotin. Dethiobiotin + Sulfur donor + 2 S-Adenosyl-L-methionine + 2 e- + 2 H+ <=> Biotin + 2 L-Methionine + 2 5'-Deoxyadenosine (R01078, EC 2.8.1.6). Catalysed by biotin synthase: B565_2697.

Pimeloyl-ACP biosynthesis, BioC-BioH pathway, malonyl-ACP => pimeloyl-ACP (module M00572, partly present):
Step 1: Malonyl-[acyl-carrier protein] => Malonyl-[acp] methyl ester. S-Adenosyl-L-methionine + Malonyl-[acyl-carrier protein] <=> S-Adenosyl-L-homocysteine + Malonyl-[acp] methyl ester (R09543, EC 2.1.1.197). Catalysed by malonyl-CoA O-methyltransferase: B565_2695.
Step 2: Malonyl-[acp] methyl ester => 3-Ketoglutaryl-[acp] methyl ester. Malonyl-[acp] methyl ester + Malonyl-[acyl-carrier protein] <=> 3-Ketoglutaryl-[acp] methyl ester + CO2 + Acyl-carrier protein (R10115, EC 2.3.1.179, 2.3.1.41). Catalysed by 3-oxoacyl-[acyl-carrier-protein] synthase I: B565_1741; 3-oxoacyl-[acyl-carrier-protein] synthase II: B565_1996.
Step 3: 3-Ketoglutaryl-[acp] methyl ester => 3-Hydroxyglutaryl-[acp] methyl ester. 3-Ketoglutaryl-[acp] methyl ester + NADPH + H+ <=> 3-Hydroxyglutaryl-[acp] methyl ester + NADP+ (R10116, EC 1.1.1.100). Catalysed by 3-oxoacyl-[acyl-carrier protein] reductase: B565_1998, B565_2179.
Step 4: 3-Hydroxyglutaryl-[acp] methyl ester => Enoylglutaryl-[acp] methyl ester. 3-Hydroxyglutaryl-[acp] methyl ester <=> Enoylglutaryl-[acp] methyl ester + H2O (R10117, EC 4.2.1.59). Catalysed by 3-hydroxyacyl-[acyl-carrier-protein] dehydratase: B565_3044.
Step 5: Enoylglutaryl-[acp] methyl ester => Glutaryl-[acp] methyl ester. Reaction R10118. No gene is listed for this step.
Step 6: Glutaryl-[acp] methyl ester => 3-Ketopimeloyl-[acp] methyl ester. Glutaryl-[acp] methyl ester + Malonyl-[acyl-carrier protein] <=> 3-Ketopimeloyl-[acp] methyl ester + CO2 + Acyl-carrier protein (R10119, EC 2.3.1.179, 2.3.1.41). Catalysed by 3-oxoacyl-[acyl-carrier-protein] synthase I: B565_1741; 3-oxoacyl-[acyl-carrier-protein] synthase II: B565_1996.
Step 7: 3-Ketopimeloyl-[acp] methyl ester => 3-Hydroxypimeloyl-[acp] methyl ester. 3-Ketopimeloyl-[acp] methyl ester + NADPH + H+ <=> 3-Hydroxypimeloyl-[acp] methyl ester + NADP+ (R10120, EC 1.1.1.100). Catalysed by 3-oxoacyl-[acyl-carrier protein] reductase: B565_1998, B565_2179.
Step 8: 3-Hydroxypimeloyl-[acp] methyl ester => Enoylpimeloyl-[acp] methyl ester. 3-Hydroxypimeloyl-[acp] methyl ester <=> Enoylpimeloyl-[acp] methyl ester + H2O (R10121, EC 4.2.1.59). Catalysed by 3-hydroxyacyl-[acyl-carrier-protein] dehydratase: B565_3044.
Step 9: Enoylpimeloyl-[acp] methyl ester => Pimeloyl-[acyl-carrier protein] methyl ester. Reaction R10122. No gene is listed for this step.
Step 10: Pimeloyl-[acyl-carrier protein] methyl ester => Pimeloyl-[acyl-carrier protein]. Pimeloyl-[acyl-carrier protein] methyl ester + H2O <=> Pimeloyl-[acyl-carrier protein] + Methanol (R09725, EC 3.1.1.85). Catalysed by pimeloyl-[acyl-carrier protein] methyl ester esterase: B565_0173.

Further reactions:
* 8-Amino-7-(carboxyamino)nonanoate => Dethiobiotin. 8-Amino-7-(carboxyamino)nonanoate + ATP <=> Dethiobiotin + ADP + Orthophosphate (R12934, EC 6.3.3.3). Catalysed by dethiobiotin synthetase: B565_2694.
* Biotin => Biotinyl-5'-AMP. ATP + Biotin <=> Diphosphate + Biotinyl-5'-AMP (R01074, EC 6.3.4.15). Catalysed by BirA family transcriptional regulator, biotin operon repressor / biotin---[acetyl-CoA-carboxylase] ligase: B565_3737.
* Biotinyl-5'-AMP => Holo-[carboxylase]. Biotinyl-5'-AMP + Apo-[carboxylase] <=> AMP + Holo-[carboxylase] (R05145, EC 6.3.4.15). Catalysed by BirA family transcriptional regulator, biotin operon repressor / biotin---[acetyl-CoA-carboxylase] ligase: B565_3737.

Modules complete in this genome:
* Biotin biosynthesis, pimeloyl-ACP/CoA => biotin (M00123)
